One subsystem of AGORA2 Methylobacterium mesophilicum SR1 6 6, a genome-scale metabolic model of Methylobacterium mesophilicum SR1 6 6, version 2.01: 22 reactions and 29 genes.
Reactions are grouped by the subsystem they have in other AGORA2 strains.

1. succinate dehyrdogenase, EC 1.3.99.1
   FADH2 + Ubiquinone-8 <-> FAD + Ubiquinol-8  (cytoplasm)
   Genes: ((g.32388.CDS.3287 or g.32388.CDS.391) and (g.32388.CDS.3431 or g.32388.CDS.594)) or g.32388.CDS.768 or g.32388.CDS.3395 or g.32388.CDS.650
   MetaNetX MNXR84240

2. 3-Carboxy-1-hydroxypropyl-ThPP:lipoamide, EC 1.2.4.2
   3-Carboxy-1-hydroxypropyl-ThPP + lipoamide <-> S-Succinyldihydrolipoamide + Thiamine diphosphate  (cytoplasm)
   Genes: 908290.3.3524_11.peg or 908290.3.3525_12.peg or 908290.3.3527_13.peg
   MetaNetX MNXR79613

3. 2-oxoglutarate dehydrogenase, EC 1.2.4.2
   2-Oxoglutarate + H+ + Thiamine diphosphate -> 3-Carboxy-1-hydroxypropyl-ThPP + CO2  (cytoplasm)
   Genes: 908290.3.3524_11.peg or 908290.3.3525_12.peg or 908290.3.3527_13.peg
   MetaNetX MNXR70375

4. aconitase (half-reaction A, Citrate hydro-lyase), EC 4.2.1.3
   Citrate <-> cis-Aconitate + H2O  (cytoplasm)
   Genes: (g.32388.CDS.4725 or g.32388.CDS.1723) and unknown gene
   MetaNetX MNXR443

5. aconitase (half-reaction B, Isocitrate hydro-lyase), EC 4.2.1.3
   cis-Aconitate + H2O <-> Isocitrate  (cytoplasm)
   Genes: (g.32388.CDS.4725 or g.32388.CDS.1723) and unknown gene
   MetaNetX MNXR30609

6. Isocitrate Dehydrogenase (NADP), EC 1.1.1.42
   Isocitrate + NADP+ -> 2-Oxoglutarate + CO2 + NADPH  (cytoplasm)
   Genes: 908290.3.4781_7.peg

7. Citrate Lyase, EC 4.1.3.6
   Citrate -> Acetate + Oxaloacetate  (cytoplasm)
   Rhea 10763; KEGG R00362; MetaNetX MNXR96731

8. citrate synthase, EC 2.3.3.1, 2.3.3.16, 2.3.3.3
   Acetyl-CoA + H2O + Oxaloacetate -> Citrate + CoA + H+  (cytoplasm)

9. Oxaloacetate synthase, reversible, EC 2.3.3.1, 2.3.3.3, 4.1.3.7
   Citrate + CoA + H+ <-> Acetyl-CoA + H2O + Oxaloacetate  (cytoplasm)
   Genes: 908290.3.4252.peg
   MetaNetX MNXR1298

10. Malate Dehydrogenase, EC 1.1.1.299, 1.1.1.37
   L-malate + NAD+ <-> H+ + NADH + Oxaloacetate  (cytoplasm)
   Genes: 908290.3.2403_38.peg or 908290.3.3521_38.peg
   Rhea 21435; KEGG R00342; MetaNetX MNXR101439

11. ITP oxaloacetate carboxy lyase adding ITP phosphoenolpyruvate forming, irreversible
   ITP(3-) + Oxaloacetate -> CO2 + IDP(3-) + Phosphoenolpyruvate  (cytoplasm)
   Genes: g.32388.CDS.5032

12. phosphoenolpyruvate carboxykinase, EC 4.1.1.49
   ATP + Oxaloacetate -> ADP + CO2 + Phosphoenolpyruvate  (cytoplasm)
   Genes: 908290.3.485_20.peg

13. fumarate reductase, EC 1.3.99.1
   Fumarate + Menaquinol 8 -> Menaquinone 8 + Succinate  (cytoplasm)
   Genes: 908290.3.256_23.peg or 908290.3.257_22.peg
   MetaNetX MNXR26704

14. succinate dehydrogenase (irreversible) (menaquinone8)
   Menaquinone 8 + Succinate -> Fumarate + Menaquinol 8  (cytoplasm)
   Genes: 908290.3.258_33.peg or 908290.3.259_29.peg or 908290.3.3340_29.peg

15. fumarate reductase, EC 1.3.99.1
   2-Demethylmenaquinol 8 + Fumarate -> 2-Demethylmenaquinone 8 + Succinate  (cytoplasm)
   Genes: 908290.3.256_23.peg or 908290.3.257_22.peg
   MetaNetX MNXR69006

16. succinate dehydrogenase
   FAD + Succinate -> FADH2 + Fumarate  (cytoplasm)

17. fumarate reductase, EC 1.3.99.1
   Fumarate + Ubiquinol-8 -> Ubiquinone-8 + Succinate  (cytoplasm)

18. succinate dehydrogenase (irreversible), EC 1.3.5.2
   Ubiquinone-8 + Succinate -> Fumarate + Ubiquinol-8  (cytoplasm)
   Genes: 908290.3.258_33.peg or 908290.3.259_29.peg or 908290.3.3340_29.peg
   MetaNetX MNXR69008

19. Fumarase, EC 4.2.1.2
   Fumarate + H2O <-> L-malate  (cytoplasm)
   Genes: 908290.3.3115_36.peg
   Rhea 12463; KEGG R01082; MetaNetX MNXR99705

20. malic enzyme (NAD), EC 1.1.1.38
   L-malate + NAD+ -> CO2 + NADH + Pyruvate  (cytoplasm)
   Genes: g.32388.CDS.413
   MetaNetX MNXR3470

21. succinyl-CoA synthetase (ADP-forming), EC 6.2.1.5
   ATP + CoA + Succinate <-> ADP + phosphate + Succinyl-CoA  (cytoplasm)
   Genes: 908290.3.3522_21.peg or 908290.3.3523_20.peg or 908290.3.5418_21.peg or 908290.3.5419_20.peg
   MetaNetX MNXR4958

22. succinyl-CoA:enzyme N6-(dihydrolipoyl)lysine S-succinyltransferase, irreversible
   dihydrolipoamide + Succinyl-CoA -> S-Succinyldihydrolipoamide + CoA  (cytoplasm)
   Genes: 908290.3.3524_11.peg or 908290.3.3525_12.peg or 908290.3.3527_13.peg

Genes: 908290.3.3524_11.peg, 908290.3.3525_12.peg, 908290.3.3527_13.peg, g.32388.CDS.4725, g.32388.CDS.1723, 908290.3.256_23.peg, 908290.3.257_22.peg, 908290.3.3115_36.peg, 908290.3.4781_7.peg, 908290.3.2403_38.peg, 908290.3.3521_38.peg, g.32388.CDS.413, g.32388.CDS.5032, 908290.3.4252.peg, 908290.3.485_20.peg, g.32388.CDS.3287, g.32388.CDS.391, g.32388.CDS.3431, g.32388.CDS.594, g.32388.CDS.768, g.32388.CDS.3395, g.32388.CDS.650, 908290.3.258_33.peg, 908290.3.259_29.peg, 908290.3.3340_29.peg, 908290.3.3522_21.peg, 908290.3.3523_20.peg, 908290.3.5418_21.peg, 908290.3.5419_20.peg

Subsystem: Citric acid cycle